Organism: Homo sapiens
Evidence: text mining, prediction, high-throughput screens or automatic expansion of pathway diagrams; not curated as such by hand

Text-mined or predicted regulation:
1. Transcription factors without a cited paper, each regulates transcription of [this gene product]: CEBPA, CTCF, FOXA1, HNF4A, TFAP2C [PAZAR, DoRothEA confidence D]

Intercellular roles and location: intracellular

Target: ACSM2B
Identifier: Q68CK6
Protein name: Acyl-coenzyme A synthetase ACSM2B, mitochondrial